Pathway: ABC transporters - Legionella sainthelensi
KEGG pathway lsh02010
Organism: Legionella sainthelensi (Prokaryotes > Bacteria > other Gammaproteobacteria > Legionella)
Genes are placed on KEGG's reference pathway by orthology. The organism may not use every step.
Class: Environmental Information Processing > Membrane transport

Interactions and regulation (reference wiring, genes placed by orthology)
  Lipopolysaccharide is linked to the complex of CAB17_02345 [wzt] + CAB17_02350 [wzm] (relation type not given).
  Spermidine/Putrescine is linked to the complex of potA + CAB17_18245 [potB] + CAB17_18240 [potC] + CAB17_18235 [potD] (relation type not given).
  Lipoprotein is linked to the complex of lolD + CAB17_07195 [lolC_E_F] (relation type not given).
  Lipopolysaccharide is linked to the complex of lptB + lptG + lptF (relation type not given).
  Heme is linked to the complex of ccmA + ccmB + CAB17_12020 [ccmC] (relation type not given).
  D-Methionine is linked to the complex of CAB17_09565 [metN] + metI + CAB17_09555 [metQ] (relation type not given).
  Phospholipid is linked to the complex of CAB17_15495 [mlaF]/CAB17_15835 [mlaF] + mlaE/CAB17_15840 [mlaE] + CAB17_15480 [mlaC] + mlaD/CAB17_15830 [mlaD] + CAB17_15475 [mlaB] (relation type not given).
  sn-Glycerol 3-phosphate is linked to the complex of ugpC + ugpE + CAB17_16655 [ugpA] + CAB17_07270 [ugpB] (relation type not given).

Genes
  CAB17_18235: spermidine/putrescine ABC transporter substrate-binding protein [K11069]
  CAB17_18240: ABC transporter permease subunit [K11070]
  CAB17_18245: ABC transporter permease subunit [K11071]
  potA (CAB17_18250): spermidine/putrescine ABC transporter ATP-binding protein PotA [K11072; EC 7.6.2.11]
  CAB17_15480: ABC transporter substrate-binding protein [K07323]
  mlaD (CAB17_15485): outer membrane lipid asymmetry maintenance protein MlaD [K02067]
  CAB17_15830: MCE family protein [K02067]
  mlaE (CAB17_15490): lipid asymmetry maintenance ABC transporter permease subunit MlaE [K02066]
  CAB17_15840: ABC transporter permease [K02066]
  CAB17_15475: anti-sigma factor antagonist [K07122]
  CAB17_15495: ABC transporter ATP-binding protein [K02065]
  CAB17_15835: ATP-binding cassette domain-containing protein [K02065]
  CAB17_07270: extracellular solute-binding protein [K05813]
  CAB17_16655: ABC transporter permease subunit [K05814]
  ugpE (CAB17_16650): sn-glycerol-3-phosphate ABC transporter permease UgpE [K05815]
  ugpC (CAB17_16645): sn-glycerol-3-phosphate ABC transporter ATP-binding protein UgpC [K05816; EC 7.6.2.10]
  CAB17_09555: MetQ/NlpA family lipoprotein [K02073]
  metI (CAB17_09560): D-methionine ABC transporter permease MetI [K02072]
  CAB17_09565: methionine ABC transporter ATP-binding protein [K02071]
  CAB17_02350: ABC transporter permease [K09690]
  CAB17_02345: ABC transporter ATP-binding protein [K09691; EC 7.5.2.14]
  CAB17_07195: lipoprotein-releasing ABC transporter permease subunit [K09808]
  lolD (CAB17_07200): lipoprotein-releasing ABC transporter ATP-binding protein LolD [K09810; EC 7.6.2.-]
  ccmD (CAB17_12025): heme exporter protein CcmD [K02196]
  CAB17_12020: heme ABC transporter permease [K02195]
  ccmB (CAB17_12015): heme exporter protein CcmB [K02194]
  ccmA (CAB17_12010): cytochrome c biogenesis heme-transporting ATPase CcmA [K02193; EC 7.6.2.5]
  lptF (CAB17_06215): LPS export ABC transporter permease LptF [K07091]
  lptG (CAB17_06220): LPS export ABC transporter permease LptG [K11720]
  lptB (CAB17_15520): LPS export ABC transporter ATP-binding protein [K06861; EC 7.5.2.5]
  CAB17_05960: FtsX-like permease family protein [K09811]
  ftsE (CAB17_05955): cell division ATP-binding protein FtsE [K09812]
  msbA (CAB17_09625): lipid A export permease/ATP-binding protein MsbA [K11085; EC 7.5.2.6]
  CAB17_09335: ABC transporter ATP-binding protein/permease [K02471]
